D-alanine biosynthesis in Couchioplanes caeruleus subsp. caeruleus

Class: Amino-acid biosynthesis. Proteins placed by automatic annotation (unreviewed entries).

Sub-pathway: D-alanine from L-alanine
Step 1 of 1: alanine racemase (EC 5.1.1.1). Genes: BG844_11475 (A0A1K0FN24), BG844_23515 (A0A1K0GLN9)
  L-alanine = D-alanine [RHEA:20249]
